Glycine, serine and threonine metabolism - Gottfriedia acidiceleris
KEGG pathway gaj00260
Organism: Gottfriedia acidiceleris (Prokaryotes > Bacteria > Bacilli > Gottfriedia)
Genes are placed on KEGG's reference pathway by orthology. The organism may not use every step.
Class: Metabolism > Amino acid metabolism

[Threonine biosynthesis, aspartate => homoserine => threonine (module M00018, complete in this genome)]
(1) L-Aspartate => 4-Phospho-L-aspartate. ATP + L-Aspartate <=> ADP + 4-Phospho-L-aspartate (R00480, EC 2.7.2.4). Catalysed by aspartate kinase: MY490_04935, MY490_07645, dapG (MY490_14425).
(2) 4-Phospho-L-aspartate => L-Aspartate 4-semialdehyde. L-Aspartate 4-semialdehyde + Orthophosphate + NADP+ <=> 4-Phospho-L-aspartate + NADPH + H+ (R02291, EC 1.2.1.11). Catalysed by aspartate-semialdehyde dehydrogenase: asd (MY490_14430).
(3) L-Aspartate 4-semialdehyde <=> L-Homoserine. L-Homoserine + NAD+ <=> L-Aspartate 4-semialdehyde + NADH + H+ (R01773, EC 1.1.1.3). Catalysed by homoserine dehydrogenase: MY490_12090. Alternatively: L-Homoserine + NADP+ <=> L-Aspartate 4-semialdehyde + NADPH + H+ (R01775, EC 1.1.1.3). Catalysed by homoserine dehydrogenase: MY490_12090.
(4) L-Homoserine => O-Phospho-L-homoserine. ATP + L-Homoserine <=> ADP + O-Phospho-L-homoserine (R01771, EC 2.7.1.39). Catalysed by homoserine kinase: thrB (MY490_12080).
(5) O-Phospho-L-homoserine => L-Threonine. O-Phospho-L-homoserine + H2O <=> L-Threonine + Orthophosphate (R01466, EC 4.2.3.1). Catalysed by threonine synthase: thrC (MY490_12085).

[Serine biosynthesis, glycerate-3P => serine (module M00020, complete in this genome)]
(1) 3-Phospho-D-glycerate <=> 3-Phosphonooxypyruvate. 3-Phospho-D-glycerate + NAD+ <=> 3-Phosphonooxypyruvate + NADH + H+ (R01513, EC 1.1.1.95). Catalysed by D-3-phosphoglycerate dehydrogenase / 2-oxoglutarate reductase: MY490_17270.
(2) 3-Phosphonooxypyruvate <=> O-Phospho-L-serine. O-Phospho-L-serine + 2-Oxoglutarate <=> 3-Phosphonooxypyruvate + L-Glutamate (R04173, EC 2.6.1.52). Catalysed by phosphoserine aminotransferase: serC (MY490_17265).
(3) O-Phospho-L-serine => L-Serine. O-Phospho-L-serine + H2O <=> L-Serine + Orthophosphate (R00582, EC 3.1.3.3). Catalysed by phosphoserine phosphatase: MY490_07080.

[Glycine cleavage system (module M00621, complete in this genome)]
(1) Glycine + Lipoylprotein <=> [Protein]-S8-aminomethyldihydrolipoyllysine + CO2 (R03425, EC 1.4.4.2). Catalysed by glycine cleavage system P protein (glycine dehydrogenase) subunit 1: gcvPA (MY490_07630); glycine cleavage system P protein (glycine dehydrogenase) subunit 2: gcvPB (MY490_07635).
(2) [Protein]-S8-aminomethyldihydrolipoyllysine + Tetrahydrofolate <=> Dihydrolipoylprotein + 5,10-Methylenetetrahydrofolate + Ammonia (R04125, EC 2.1.2.10). Catalysed by glycine cleavage system T protein (aminomethyltransferase): gcvT (MY490_07625).
(3) Dihydrolipoylprotein => Lipoylprotein. Dihydrolipoylprotein + NAD+ <=> Lipoylprotein + NADH + H+ (R03815, EC 1.8.1.4). Catalysed by dihydrolipoyl dehydrogenase: lpdA (MY490_07935), lpdA (MY490_15480).
(4) From the substrate of step 2: Glycine + Tetrahydrofolate => Ammonia + 5,10-Methylenetetrahydrofolate. Glycine + Tetrahydrofolate + NAD+ <=> 5,10-Methylenetetrahydrofolate + Ammonia + CO2 + NADH + H+ (R01221, EC 1.4.1.27). Catalysed by glycine cleavage system P protein (glycine dehydrogenase) subunit 1: gcvPA; glycine cleavage system P protein (glycine dehydrogenase) subunit 2: gcvPB; dihydrolipoyl dehydrogenase: lpdA; glycine cleavage system T protein (aminomethyltransferase): gcvT; glycine cleavage system H protein: gcvH (MY490_19580).

[Further reactions]
Glycine <=> L-Serine. 5,10-Methylenetetrahydrofolate + Glycine + H2O <=> Tetrahydrofolate + L-Serine (R00945, EC 2.1.2.1). Catalysed by glycine hydroxymethyltransferase: MY490_21265.
L-Serine => Pyruvate. L-Serine <=> Pyruvate + Ammonia (R00220, EC 4.3.1.17, 4.3.1.19). Catalysed by L-serine dehydratase: sdaAA (MY490_14725), sdaAB (MY490_14730); threonine dehydratase: tdcB (MY490_13775), ilvA (MY490_13805).
Betaine aldehyde => Betaine. Betaine aldehyde + NAD+ + H2O <=> Betaine + NADH + 2 H+ (R02565, EC 1.2.1.8). Catalysed by betaine-aldehyde dehydrogenase: MY490_01930.
Betaine aldehyde => Betaine. Betaine aldehyde + NADP+ + H2O <=> Betaine + NADPH + 2 H+ (R02566, EC 1.2.1.8). Catalysed by betaine-aldehyde dehydrogenase: MY490_01930.
L-Threonine <=> Glycine. L-Threonine <=> Glycine + Acetaldehyde (R00751, EC 4.1.2.48). Catalysed by threonine aldolase: ltaE (MY490_11550).
Glycine <=> L-2-Amino-3-oxobutanoic acid. Acetyl-CoA + Glycine <=> CoA + L-2-Amino-3-oxobutanoic acid (R00371, EC 2.3.1.29). Catalysed by glycine C-acetyltransferase: MY490_13785.
Aminoacetone => Methylglyoxal. Aminoacetone + H2O + Oxygen <=> Methylglyoxal + Ammonia + Hydrogen peroxide (R02529, EC 1.4.3.4). Catalysed by monoamine oxidase: MY490_04350, MY490_06105, MY490_17575, MY490_19065.
Glycine <=> L-Allothreonine. L-Allothreonine <=> Glycine + Acetaldehyde (R06171, EC 4.1.2.48). Catalysed by threonine aldolase: ltaE.
L-Threonine => 2-Oxobutanoate. L-Threonine <=> 2-Oxobutanoate + Ammonia (R00996, EC 4.3.1.19). Catalysed by threonine dehydratase: tdcB, ilvA.
L-Serine <=> D-Serine (R00589, EC 5.1.1.10). Catalysed by amino-acid racemase: MY490_07060.
D-Serine <=> Pyruvate. D-Serine <=> Pyruvate + Ammonia (R00221, EC 4.3.1.18). Catalysed by D-serine dehydratase: MY490_18780.
L-Serine => Phosphatidylserine. CDP-diacylglycerol + L-Serine <=> CMP + Phosphatidylserine (R01800, EC 2.7.8.8). Catalysed by CDP-diacylglycerol---serine O-phosphatidyltransferase: pssA (MY490_09435), pssA (MY490_10645).
L-Serine => L-Tryptophan. L-Serine + Indoleglycerol phosphate <=> L-Tryptophan + D-Glyceraldehyde 3-phosphate + H2O (R02722, EC 4.2.1.20). Catalysed by tryptophan synthase alpha chain: trpA (MY490_20540); tryptophan synthase beta chain: trpB (MY490_20545).
D-Glycerate => 2-Phospho-D-glycerate. D-Glycerate + ATP <=> 2-Phospho-D-glycerate + ADP (R08572, EC 2.7.1.165). Catalysed by glycerate 2-kinase: MY490_18790.
2-Phospho-D-glycerate <=> 3-Phospho-D-glycerate (R01518, EC 5.4.2.11, 5.4.2.12). Catalysed by 2,3-bisphosphoglycerate-dependent phosphoglycerate mutase: MY490_10860, gpmA (MY490_11650), MY490_13830; 2,3-bisphosphoglycerate-independent phosphoglycerate mutase: gpmI (MY490_20060).

[Other genes on the map]
MY490_19920: flavin monoamine oxidase family protein [K03334; EC 1.4.3.2]

[Modules complete in this genome]
Serine biosynthesis, glycerate-3P => serine (M00020)
Threonine biosynthesis, aspartate => homoserine => threonine (M00018)
Glycine cleavage system (M00621)
